# Bacterial chemotaxis - Allochromatium vinosum
KEGG pathway alv02030
Organism: Allochromatium vinosum (Prokaryotes > Bacteria > other Gammaproteobacteria > Allochromatium)
Derived from the reference map by orthology, which does not show that the pathway is active here.
Class: Cellular Processes > Cell motility

Interactions and regulation (reference wiring, genes placed by orthology)
  Alvin_0592 [cheA] group (Alvin_0592 [cheA], Alvin_1579 [cheA], Alvin_2238 [cheA], Alvin_2470 [cheA], Alvin_2919 [cheA]) activates Alvin_1582 [cheY] group (Alvin_1582 [cheY], Alvin_1771 [cheY], Alvin_2239 [cheY], Alvin_2469 [cheY], Alvin_2472 [cheY], Alvin_2921 [cheY]), Alvin_0594 [cheB] group (Alvin_0594 [cheB], Alvin_1574 [cheB], Alvin_2233 [cheB], Alvin_2466 [cheB], Alvin_2918 [cheB], Alvin_0752 [cheBR], Alvin_1169 [cheBR], Alvin_2318 [cheBR], Alvin_2882 [cheBR]) and Alvin_0663 [cheV] by phosphorylation.
  Alvin_0594 [cheB] group activates and inhibits Alvin_0183 [mcp] group (Alvin_0183 [mcp], Alvin_0352 [mcp], Alvin_0362 [mcp], Alvin_0595 [mcp], Alvin_0789 [mcp], Alvin_0972 [mcp], Alvin_1069 [mcp], Alvin_1369 [mcp], Alvin_1573 [mcp], Alvin_1578 [mcp], Alvin_1583 [mcp], Alvin_1883 [mcp], Alvin_2211 [mcp], Alvin_2222 [mcp], Alvin_2230 [mcp], Alvin_2234 [mcp], Alvin_2279 [mcp], Alvin_2455 [mcp], Alvin_2464 [mcp], Alvin_2779 [mcp], Alvin_2827 [mcp], Alvin_2994 [mcp], Alvin_3243 [mcp]) and Alvin_0400 [aer] by demethylation.
  Alvin_0400 [aer] activates the complex of Alvin_0589 [cheW] group (Alvin_0589 [cheW], Alvin_1577 [cheW], Alvin_2237 [cheW], Alvin_2465 [cheW], Alvin_2915 [cheW]) + Alvin_0592 [cheA] group.
  Alvin_0183 [mcp] group activates the complex of Alvin_0589 [cheW] group + Alvin_0592 [cheA] group.
  Alvin_1582 [cheY] group acts indirectly on the complex of Alvin_2934 [fliN] + Alvin_2935 [fliM] + Alvin_2941 [fliG].
  Alvin_1582 [cheY] group dissociates from Alvin_2462 [cheC].
  Alvin_2462 [cheC] binds Alvin_1575 [cheD]/Alvin_2235 [cheD].
  Alvin_1575 [cheD]/Alvin_2235 [cheD] activates Alvin_0183 [mcp] group and Alvin_0400 [aer].
  The complex of Alvin_2934 [fliN] + Alvin_2935 [fliM] + Alvin_2941 [fliG] acts indirectly on the complex of Alvin_2821 [motA]/Alvin_2917 [motA]/Alvin_2947 [motA] + Alvin_2822 [motB]/Alvin_2916 [motB]/Alvin_2948 [motB].
  Alvin_0593 [cheR] group (Alvin_0593 [cheR], Alvin_0664 [cheR], Alvin_1576 [cheR], Alvin_2236 [cheR], Alvin_2468 [cheR], Alvin_0752 [cheBR], Alvin_1169 [cheBR], Alvin_2318 [cheBR], Alvin_2882 [cheBR]) activates and inhibits Alvin_0183 [mcp] group and Alvin_0400 [aer] by methylation.
  Alvin_2920 [cheZ] inhibits Alvin_1582 [cheY] group by dephosphorylation.
  Alvin_2934 [fliN] inhibits Alvin_1582 [cheY] group by dephosphorylation.

Genes
  Alvin_0183: methyl-accepting chemotaxis sensory transducer with Pas/Pac sensor [K03406]
  Alvin_0352: methyl-accepting chemotaxis sensory transducer [K03406]
  Alvin_0362: methyl-accepting chemotaxis sensory transducer [K03406]
  Alvin_0595: methyl-accepting chemotaxis sensory transducer [K03406]
  Alvin_0789: methyl-accepting chemotaxis sensory transducer [K03406]
  Alvin_0972: methyl-accepting chemotaxis sensory transducer [K03406]
  Alvin_1069: methyl-accepting chemotaxis sensory transducer with Cache sensor [K03406]
  Alvin_1369: methyl-accepting chemotaxis sensory transducer [K03406]
  Alvin_1573: methyl-accepting chemotaxis sensory transducer [K03406]
  Alvin_1578: methyl-accepting chemotaxis sensory transducer [K03406]
  Alvin_1583: methyl-accepting chemotaxis sensory transducer [K03406]
  Alvin_1883: methyl-accepting chemotaxis sensory transducer [K03406]
  Alvin_2211: methyl-accepting chemotaxis sensory transducer [K03406]
  Alvin_2222: methyl-accepting chemotaxis sensory transducer with Pas/Pac sensor [K03406]
  Alvin_2230: methyl-accepting chemotaxis sensory transducer with Pas/Pac sensor [K03406]
  Alvin_2234: methyl-accepting chemotaxis sensory transducer [K03406]
  Alvin_2279: methyl-accepting chemotaxis sensory transducer [K03406]
  Alvin_2455: methyl-accepting chemotaxis sensory transducer with Cache sensor [K03406]
  Alvin_2464: methyl-accepting chemotaxis sensory transducer [K03406]
  Alvin_2779: methyl-accepting chemotaxis sensory transducer [K03406]
  Alvin_2827: methyl-accepting chemotaxis sensory transducer [K03406]
  Alvin_2994: methyl-accepting chemotaxis sensory transducer [K03406]
  Alvin_3243: methyl-accepting chemotaxis sensory transducer [K03406]
  Alvin_0400: methyl-accepting chemotaxis sensory transducer with Pas/Pac sensor [K03776]
  Alvin_0592: CheA signal transduction histidine kinase [K03407; EC 2.7.13.3]
  Alvin_1579: CheA signal transduction histidine kinase [K03407; EC 2.7.13.3]
  Alvin_2238: CheA signal transduction histidine kinase [K03407; EC 2.7.13.3]
  Alvin_2470: CheA signal transduction histidine kinase [K03407; EC 2.7.13.3]
  Alvin_2919: CheA signal transduction histidine kinase [K03407; EC 2.7.13.3]
  Alvin_0589: CheW protein [K03408]
  Alvin_1577: CheW protein [K03408]
  Alvin_2237: CheW protein [K03408]
  Alvin_2465: CheW protein [K03408]
  Alvin_2915: CheW protein [K03408]
  Alvin_1582: response regulator receiver protein [K03413]
  Alvin_1771: response regulator receiver protein [K03413]
  Alvin_2239: response regulator receiver protein [K03413]
  Alvin_2469: response regulator receiver protein [K03413]
  Alvin_2472: response regulator receiver protein [K03413]
  Alvin_2921: response regulator receiver protein [K03413]
  Alvin_2462: CheC, inhibitor of MCP methylation [K03410]
  Alvin_2920: chemotaxis phosphatase, CheZ [K03414]
  Alvin_0594: response regulator receiver modulated CheB methylesterase [K03412; EC 3.1.1.61, 3.5.1.44]
  Alvin_1574: response regulator receiver modulated CheB methylesterase [K03412; EC 3.1.1.61, 3.5.1.44]
  Alvin_2233: response regulator receiver modulated CheB methylesterase [K03412; EC 3.1.1.61, 3.5.1.44]
  Alvin_2466: response regulator receiver modulated CheB methylesterase [K03412; EC 3.1.1.61, 3.5.1.44]
  Alvin_2918: response regulator receiver modulated CheB methylesterase [K03412; EC 3.1.1.61, 3.5.1.44]
  Alvin_0752: MCP methyltransferase/methylesterase, CheR/CheB [K13924; EC 2.1.1.80, 3.1.1.61]
  Alvin_1169: MCP methyltransferase/methylesterase, CheR/CheB with PAS/PAC sensor [K13924; EC 2.1.1.80, 3.1.1.61]
  Alvin_2318: MCP methyltransferase/methylesterase, CheR/CheB with PAS/PAC sensor [K13924; EC 2.1.1.80, 3.1.1.61]
  Alvin_2882: MCP methyltransferase/methylesterase, CheR/CheB with PAS/PAC sensor [K13924; EC 2.1.1.80, 3.1.1.61]
  Alvin_0663: response regulator receiver modulated CheW protein [K03415]
  Alvin_1575: CheD [K03411; EC 3.5.1.44]
  Alvin_2235: CheD [K03411; EC 3.5.1.44]
  Alvin_0593: MCP methyltransferase, CheR-type [K00575; EC 2.1.1.80]
  Alvin_0664: MCP methyltransferase, CheR-type [K00575; EC 2.1.1.80]
  Alvin_1576: MCP methyltransferase, CheR-type [K00575; EC 2.1.1.80]
  Alvin_2236: MCP methyltransferase, CheR-type [K00575; EC 2.1.1.80]
  Alvin_2468: MCP methyltransferase, CheR-type [K00575; EC 2.1.1.80]
  Alvin_2941: flagellar motor switch protein FliG [K02410]
  Alvin_2935: flagellar motor switch protein FliM [K02416]
  Alvin_2934: flagellar motor switch protein FliN [K02417]
  Alvin_2821: MotA/TolQ/ExbB proton channel [K02556]
  Alvin_2917: MotA/TolQ/ExbB proton channel [K02556]
  Alvin_2947: MotA/TolQ/ExbB proton channel [K02556]
  Alvin_2822: OmpA/MotB domain protein [K02557]
  Alvin_2916: OmpA/MotB domain protein [K02557]
  Alvin_2948: OmpA/MotB domain protein [K02557]
